One subsystem of Path2Models BMID000000141477, a genome-scale metabolic model of Tuber melanosporum (strain Mel28): 1 reaction and 3 genes.
The model assigns no subsystems; reactions are grouped by the KEGG pathway of their KEGG reaction, so a group may be only a fragment of its pathway. Arrows are two-way because the pipeline did not curate directions.

1. salicylate,NADH:oxygen oxidoreductase (1-hydroxylating, decarboxylating), EC 1.14.13.1
   2 H(+) + NADH(2-) + salicylate + dioxygen ⇌ CO(2) + catechol + H2O + NAD(+)  (intracellular)
   Genes: GSTUM_00002943001 or GSTUM_00003194001 or GSTUM_00007846001

Subsystem: Naphthalene degradation